Pathway: Chloroalkane and chloroalkene degradation - Thermogutta terrifontis
KEGG pathway ttf00625
Organism: Thermogutta terrifontis (Prokaryotes > Bacteria > Planctomycetota > Thermogutta)
Projected from a reference pathway through KEGG orthologs, so not all of it need apply to this organism.
Class: Metabolism > Xenobiotics biodegradation and metabolism

Reactions:
* trans-3-Chloro-2-propene-1-ol => trans-3-Chloroallyl aldehyde. trans-3-Chloro-2-propene-1-ol + NAD+ <=> trans-3-Chloroallyl aldehyde + NADH + H+ (R05233, EC 1.1.1.1). Catalysed by alcohol dehydrogenase, propanol-preferring: THTE_3768.
* cis-3-Chloro-2-propene-1-ol => cis-3-Chloroallyl aldehyde. cis-3-Chloro-2-propene-1-ol + NAD+ <=> cis-3-Chloroallyl aldehyde + NADH + H+ (R05234, EC 1.1.1.1). Catalysed by alcohol dehydrogenase, propanol-preferring: THTE_3768.
